# Pyrimidine metabolism - Bradyrhizobium vignae
KEGG pathway bvz00240
Organism: Bradyrhizobium vignae (Prokaryotes > Bacteria > Alphaproteobacteria > Bradyrhizobium)
Projected from a reference pathway through KEGG orthologs, so not all of it need apply to this organism.
Class: Metabolism > Nucleotide metabolism

Pyrimidine ribonucleotide biosynthesis, UMP => UDP/UTP,CDP/CTP (module M00052, complete in this genome)
(1) UMP <=> UDP. ATP + UMP <=> ADP + UDP (R00158, EC 2.7.4.22). Catalysed by uridylate kinase: pyrH (BRAD3257_4187).
(2) UDP <=> UTP. ATP + UDP <=> ADP + UTP (R00156, EC 2.7.4.6). Catalysed by nucleoside-diphosphate kinase: ndk (BRAD3257_4892).
(3) UTP => CTP. ATP + UTP + Ammonia <=> ADP + Orthophosphate + CTP (R00571, EC 6.3.4.2). Catalysed by CTP synthase: pyrG (BRAD3257_4239). Alternatively: ATP + UTP + L-Glutamine + H2O <=> ADP + Orthophosphate + CTP + L-Glutamate (R00573, EC 6.3.4.2). Catalysed by CTP synthase: pyrG.
(4) CTP <=> CDP. ATP + CDP <=> ADP + CTP (R00570, EC 2.7.4.6). Catalysed by nucleoside-diphosphate kinase: ndk.

De novo pyrimidine biosynthesis, glutamine (+ PRPP) => UMP (module M00051, partly present)
(1) L-Glutamine => Carbamoyl phosphate. 2 ATP + L-Glutamine + HCO3- + H2O <=> 2 ADP + Orthophosphate + L-Glutamate + Carbamoyl phosphate (R00575, EC 6.3.5.5). Catalysed by carbamoyl-phosphate synthase large subunit: carB (BRAD3257_1282); carbamoyl-phosphate synthase small subunit: carA (BRAD3257_1289).
(2) Carbamoyl phosphate => N-Carbamoyl-L-aspartate. Carbamoyl phosphate + L-Aspartate <=> Orthophosphate + N-Carbamoyl-L-aspartate (R01397, EC 2.1.3.2). Catalysed by aspartate carbamoyltransferase catalytic subunit: pyrB (BRAD3257_3951).
(3) N-Carbamoyl-L-aspartate <=> (S)-Dihydroorotate. (S)-Dihydroorotate + H2O <=> N-Carbamoyl-L-aspartate (R01993, EC 3.5.2.3). Catalysed by dihydroorotase: BRAD3257_6491, BRAD3257_0674, pyrC (BRAD3257_3950).
(4) (S)-Dihydroorotate <=> Orotate. (S)-Dihydroorotate + Quinone <=> Orotate + Hydroquinone (R01868, EC 1.3.5.2). Catalysed by dihydroorotate dehydrogenase: pyrD (BRAD3257_8590).
(5) Orotate + 5-Phospho-alpha-D-ribose 1-diphosphate <=> Orotidine 5'-phosphate. Orotidine 5'-phosphate + Diphosphate <=> Orotate + 5-Phospho-alpha-D-ribose 1-diphosphate (R01870, EC 2.4.2.10). Catalysed by orotate phosphoribosyltransferase: pyrE (BRAD3257_8568).
(6) Orotidine 5'-phosphate => UMP. Orotidine 5'-phosphate <=> UMP + CO2 (R00965, EC 4.1.1.23). Catalysed by orotidine-5'-phosphate decarboxylase: pyrF (BRAD3257_0158).

Pyrimidine deoxyribonucleotide biosynthesis, UDP => dTTP (module M00938, partly present)
(1) UDP => dUDP. dUDP + Thioredoxin disulfide + H2O <=> Thioredoxin + UDP (R02018, EC 1.17.4.1). Catalysed by ribonucleoside-diphosphate reductase alpha chain: nrdJ (BRAD3257_4762).
(2) dUDP <=> dUTP. ATP + dUDP <=> ADP + dUTP (R02331, EC 2.7.4.6). Catalysed by nucleoside-diphosphate kinase: ndk.
(3) dUTP => dUMP. dUTP + H2O <=> dUMP + Diphosphate (R02100, EC 3.6.1.23). Catalysed by dUTP diphosphatase: dut (BRAD3257_0073).
(4) dUMP => dTMP. dUMP + 5,10-Methylenetetrahydrofolate <=> Dihydrofolate + dTMP (R02101, EC 2.1.1.45). Catalysed by thymidylate synthase: thyA (BRAD3257_2726).
(5) dTMP => dTDP. ATP + dTMP <=> ADP + dTDP (R02094, EC 2.7.4.9). Catalysed by dTMP kinase: tmk (BRAD3257_4498).
(6) dTDP <=> dTTP. ATP + dTDP <=> ADP + dTTP (R02093, EC 2.7.4.6). Catalysed by nucleoside-diphosphate kinase: ndk.

Pyrimidine degradation, uracil => beta-alanine, thymine => 3-aminoisobutanoate (module M00046, partly present)
(1) Uracil <=> 5,6-Dihydrouracil. Reaction R00978 or R00977. No gene is listed for this step.
(2) 5,6-Dihydrouracil <=> 3-Ureidopropionate. 5,6-Dihydrouracil + H2O <=> 3-Ureidopropionate (R02269, EC 3.5.2.2). Catalysed by dihydropyrimidinase: hyuA (BRAD3257_5316), BRAD3257_5408.
(3) 3-Ureidopropionate => beta-Alanine. 3-Ureidopropionate + H2O <=> beta-Alanine + CO2 + Ammonia (R00905, EC 3.5.1.6). Catalysed by beta-ureidopropionase / N-carbamoyl-L-amino-acid hydrolase: BRAD3257_2907, BRAD3257_5036, amaB (BRAD3257_5782).
(4) New starting compound: Thymine <=> (R)-5,6-Dihydrothymine. Reaction R01415 or R11026. No gene is listed for this step.
(5) (R)-5,6-Dihydrothymine <=> (R)-3-Ureidoisobutyrate. (R)-5,6-Dihydrothymine + H2O <=> (R)-3-Ureidoisobutyrate (R03055, EC 3.5.2.2). Catalysed by dihydropyrimidinase: hyuA, BRAD3257_5408.
(6) (R)-3-Ureidoisobutyrate => (R)-3-Amino-2-methylpropanoate. (R)-3-Ureidoisobutyrate + H2O <=> (R)-3-Amino-2-methylpropanoate + CO2 + Ammonia (R04666, EC 3.5.1.6). Catalysed by beta-ureidopropionase / N-carbamoyl-L-amino-acid hydrolase: BRAD3257_2907, BRAD3257_5036, amaB.

Deoxyribonucleotide biosynthesis, ADP/GDP/CDP/UDP => dATP/dGTP/dCTP/dUTP (module M00053, partly present)
(1) ADP => dADP. dADP + Thioredoxin disulfide + H2O <=> Thioredoxin + ADP (R02017, EC 1.17.4.1). Catalysed by ribonucleoside-diphosphate reductase alpha chain: nrdJ.
(2) dADP => dATP. ATP + dADP <=> ADP + dATP (R01137, EC 2.7.4.6). Catalysed by nucleoside-diphosphate kinase: ndk.
(3) New starting compound: GDP => dGDP. dGDP + Thioredoxin disulfide + H2O <=> GDP + Thioredoxin (R02019, EC 1.17.4.1). Catalysed by ribonucleoside-diphosphate reductase alpha chain: nrdJ.
(4) dGDP => dGTP. ATP + dGDP <=> ADP + dGTP (R01857, EC 2.7.4.6). Catalysed by nucleoside-diphosphate kinase: ndk.
(5) New starting compound: CDP => dCDP. dCDP + Thioredoxin disulfide + H2O <=> Thioredoxin + CDP (R02024, EC 1.17.4.1). Catalysed by ribonucleoside-diphosphate reductase alpha chain: nrdJ.
(6) dCDP <=> dCTP. ATP + dCDP <=> ADP + dCTP (R02326, EC 2.7.4.6). Catalysed by nucleoside-diphosphate kinase: ndk.
(7) New starting compound: UDP => dUDP. Reaction R02018 (nrdJ), as in step 1 of module M00938.
(8) dUDP <=> dUTP. Reaction R02331 (ndk), as in step 2 of module M00938.

Further reactions
Uracil => (Z)-3-Ureidoacrylate peracid. Uracil + Reduced FMN + Oxygen <=> (Z)-3-Ureidoacrylate peracid + FMN (R09936, EC 1.14.99.46). Catalysed by flavin reductase: rutF (BRAD3257_5035).
(Z)-3-Ureidoacrylate peracid => (Z)-3-Peroxyaminoacrylate. (Z)-3-Ureidoacrylate peracid + H2O <=> (Z)-3-Peroxyaminoacrylate + Carbamate (R09947, EC 3.5.1.110). Catalysed by ureidoacrylate peracid hydrolase: BRAD3257_7627, BRAD3257_7680.
Uracil => UMP. UMP + Diphosphate <=> Uracil + 5-Phospho-alpha-D-ribose 1-diphosphate (R00966, EC 2.4.2.9). Catalysed by uracil phosphoribosyltransferase: upp (BRAD3257_1403), upp (BRAD3257_2470).
UMP => Uridine. UMP + H2O <=> Uridine + Orthophosphate (R00963, EC 3.1.3.5). Catalysed by 5'-nucleotidase: BRAD3257_6363; 5'/3'-nucleotidase: surE (BRAD3257_4306).
dUMP => dUDP. ATP + dUMP <=> ADP + dUDP (R02098, EC 2.7.4.9). Catalysed by dTMP kinase: tmk.
dUMP => Deoxyuridine. dUMP + H2O <=> Deoxyuridine + Orthophosphate (R02102, EC 3.1.3.5, 3.1.3.89). Catalysed by 5'-nucleotidase: BRAD3257_6363; 5'/3'-nucleotidase: surE; 5'-nucleotidase: BRAD3257_6494.
dTMP => Thymidine. dTMP + H2O <=> Thymidine + Orthophosphate (R01569, EC 3.1.3.5, 3.1.3.89). Catalysed by 5'-nucleotidase: BRAD3257_6363; 5'/3'-nucleotidase: surE; 5'-nucleotidase: BRAD3257_6494.
dTTP => dTMP. dTTP + H2O <=> dTMP + Diphosphate (R11323, EC 3.6.1.9, 3.6.1.-). Catalysed by nucleoside triphosphate diphosphatase: mazG (BRAD3257_4521); nucleoside triphosphate pyrophosphatase: BRAD3257_0204, BRAD3257_8427.
Ureidoacrylate => Aminoacrylate + Carbamate. Ureidoacrylate + H2O <=> Aminoacrylate + Carbamate (R09980, EC 3.5.1.110). Catalysed by ureidoacrylate peracid hydrolase: BRAD3257_7627, BRAD3257_7680.
UTP => UMP. UTP + H2O <=> UMP + Diphosphate (R00662, EC 3.6.1.9, 3.6.1.-). Catalysed by nucleoside triphosphate diphosphatase: mazG; nucleoside triphosphate pyrophosphatase: BRAD3257_0204, BRAD3257_8427.
CTP => CMP. CTP + H2O <=> CMP + Diphosphate (R00515, EC 3.6.1.9, 3.6.1.-). Catalysed by nucleoside triphosphate diphosphatase: mazG; nucleoside triphosphate pyrophosphatase: BRAD3257_0204, BRAD3257_8427.
Cytosine => Uracil. Cytosine + H2O <=> Uracil + Ammonia (R00974, EC 3.5.4.1). Catalysed by cytosine/creatinine deaminase: BRAD3257_5185; cytosine/creatinine deaminase: BRAD3257_4260.
CMP => Cytidine. CMP + H2O <=> Cytidine + Orthophosphate (R00511, EC 3.1.3.5). Catalysed by 5'-nucleotidase: BRAD3257_6363; 5'/3'-nucleotidase: surE.
CMP <=> CDP. ATP + CMP <=> ADP + CDP (R00512, EC 2.7.4.25). Catalysed by CMP/dCMP kinase: cmk (BRAD3257_0092).
dCMP => Deoxycytidine. dCMP + H2O <=> Deoxycytidine + Orthophosphate (R01664, EC 3.1.3.5, 3.1.3.89). Catalysed by 5'-nucleotidase: BRAD3257_6363; 5'/3'-nucleotidase: surE; 5'-nucleotidase: BRAD3257_6494.
dCMP <=> dCDP. ATP + dCMP <=> ADP + dCDP (R01665, EC 2.7.4.25). Catalysed by CMP/dCMP kinase: cmk.
2'-Deoxy-5-hydroxymethylcytidine-5'-diphosphate => 2'-Deoxy-5-hydroxymethylcytidine-5'-triphosphate. 2'-Deoxy-5-hydroxymethylcytidine-5'-diphosphate + ATP <=> 2'-Deoxy-5-hydroxymethylcytidine-5'-triphosphate + ADP (R00139, EC 2.7.4.6). Catalysed by nucleoside-diphosphate kinase: ndk.
dCTP => dUTP. dCTP + H2O <=> dUTP + Ammonia (R02325, EC 3.5.4.13). Catalysed by dCTP deaminase: BRAD3257_8617.
5-Methylcytosine => Thymine. 5-Methylcytosine + H2O <=> Thymine + Ammonia (R01411, EC 3.5.4.1). Catalysed by cytosine/creatinine deaminase: BRAD3257_5185; cytosine/creatinine deaminase: BRAD3257_4260.
2',3'-Cyclic UMP => 3'-UMP. 2',3'-Cyclic UMP + H2O <=> 3'-UMP (R03538, EC 3.1.4.16). Catalysed by 2',3'-cyclic-nucleotide 2'-phosphodiesterase: BRAD3257_8106.
3'-UMP => Uridine. 3'-UMP + H2O <=> Uridine + Orthophosphate (R01877, EC 3.1.3.6). Catalysed by 5'/3'-nucleotidase: surE.
2',3'-Cyclic CMP => 3'-CMP. 2',3'-Cyclic CMP + H2O <=> 3'-CMP (R03929, EC 3.1.4.16). Catalysed by 2',3'-cyclic-nucleotide 2'-phosphodiesterase: BRAD3257_8106.
3'-CMP => Cytidine. 3'-CMP + H2O <=> Cytidine + Orthophosphate (R02370, EC 3.1.3.6). Catalysed by 5'/3'-nucleotidase: surE.

Modules complete in this genome
Pyrimidine ribonucleotide biosynthesis, UMP => UDP/UTP,CDP/CTP (M00052)
